Target: Tnfrsf11b
Organism: Rattus norvegicus (translated from human by orthology)
Evidence: text mining, prediction, high-throughput screens or automatic expansion of pathway diagrams; not curated as such by hand
Identifier: O08727
Protein name: Tumor necrosis factor receptor superfamily member 11B

Text-mined or predicted regulation:
- A6KC47 induces transcription of Tnfrsf11b [GEREDB; PMID 20227497]
- Hnf4a induces transcription of Tnfrsf11b [ExTRI, PAZAR, DoRothEA confidence D; PMID 16326388]
- Hoxb7 (Homeobox protein Hox-B7) induces transcription of Tnfrsf11b [GEREDB; PMID 16405960]
- Jun (Transcription factor Jun) represses transcription of Tnfrsf11b [GEREDB; PMID 19702951]
- Nr1h4 induces transcription of Tnfrsf11b [ExTRI; PMID 8171004]
- Nr3c1 induces transcription of Tnfrsf11b [GEREDB; PMID 16614077]
- Smad3 (SMAD family member 3) induces transcription of Tnfrsf11b [TFactS, DoRothEA confidence D; PMID 11451955]
- Smad6 represses transcription of Tnfrsf11b [GEREDB; PMID 16405960]
- Tp53 (Cellular tumor antigen p53) induces transcription of Tnfrsf11b [ExTRI; PMID 18000166]
- Transcription factors without a cited paper, each regulates transcription of Tnfrsf11b: A0A0G2JSI8 [RegNetwork, TRED, DoRothEA confidence D]; A6JXS1, Prdm1 [ReMap, DoRothEA confidence D]; Foxa1, Gata3, Tfap2c [PAZAR, DoRothEA confidence D]; Tcf7 [HOCOMOCO, ReMap, DoRothEA confidence C]